Organism: Ralstonia pseudosolanacearum GMI1000. Proteins placed by automatic annotation (unreviewed entries).

Sub-pathway: L-homoserine from L-aspartate
Step 1 of 3: aspartate kinase (EC 2.7.2.4). Genes: lysC (RSc1171, Q8Y073)
  L-aspartate + ATP = 4-phospho-L-aspartate + ADP [RHEA:23776]
Step 2 of 3: aspartate-semialdehyde dehydrogenase (EC 1.2.1.11). Genes: asd (RSc1987, Q8XXX6)
  L-aspartate 4-semialdehyde + phosphate + NADP(+) = 4-phospho-L-aspartate + NADPH + H(+) [RHEA:24284]

Sub-pathway: L-methionine from L-homocysteine (MetH route)
Step 1 of 1: methionine synthase (EC 2.1.1.13). Genes: metHb (RSc0294, Q8Y2P1)
  (6S)-5-methyl-5,6,7,8-tetrahydrofolate + L-homocysteine = (6S)-5,6,7,8-tetrahydrofolate + L-methionine [RHEA:11172]

Not placed at a step:
Other members. Genes: RSc1327 (Q8XZR8)

Pathway: L-methionine biosynthesis via de novo pathway (amino-acid biosynthesis) in Ralstonia pseudosolanacearum GMI1000.
